A KEGG organism pathway
Organism: Candidatus Liberibacter solanacearum (Prokaryotes > Bacteria > Alphaproteobacteria > Liberibacter)
Derived from the reference map by orthology, which does not show that the pathway is active here.

## Reactions
1D-myo-Inositol 3-phosphate => myo-Inositol. 1D-myo-Inositol 3-phosphate + H2O <=> myo-Inositol + Orthophosphate (R01187, EC 3.1.3.25). Catalysed by myo-inositol-1(or 4)-monophosphatase: CKC_02170, CKC_05050.
Inositol 1-phosphate => myo-Inositol. Inositol 1-phosphate + H2O <=> myo-Inositol + Orthophosphate (R01185, EC 3.1.3.25). Catalysed by myo-inositol-1(or 4)-monophosphatase: CKC_02170, CKC_05050.
Glycerone phosphate => D-Glyceraldehyde 3-phosphate. D-Glyceraldehyde 3-phosphate <=> Glycerone phosphate (R01015, EC 5.3.1.1). Catalysed by triosephosphate isomerase (TIM): CKC_04380.
myo-Inositol 4-phosphate => myo-Inositol. myo-Inositol 4-phosphate + H2O <=> myo-Inositol + Orthophosphate (R01186, EC 3.1.3.25). Catalysed by myo-inositol-1(or 4)-monophosphatase: CKC_02170, CKC_05050.

The pathway described above: Inositol phosphate metabolism - Candidatus Liberibacter solanacearum
KEGG pathway lso00562
Class: Metabolism > Carbohydrate metabolism
